# Viral life cycle - HIV-1 - Sphingomonas qomolangmaensis
KEGG pathway sqo03250
Organism: Sphingomonas qomolangmaensis (Prokaryotes > Bacteria > Alphaproteobacteria > Sphingomonas)
Projected from a reference pathway through KEGG orthologs, so not all of it need apply to this organism.
Class: Genetic Information Processing > Information processing in viruses

Genes
* NMP03_06825: peptidylprolyl isomerase [K03767; EC 5.2.1.8]
